Pathway: Aminoacyl-tRNA biosynthesis - Prosopis cineraria
KEGG pathway pcin00970
Organism: Prosopis cineraria (Eukaryotes > Plants > Eudicots > Pea family)
The steps and any description are KEGG's general ones. This genome's genes are matched to them by orthology.
Class: Genetic Information Processing > Translation

Reactions
- L-Asparaginyl-tRNA(Asn) => L-Aspartyl-tRNA(Asn). L-Asparaginyl-tRNA(Asn) + L-Glutamate + Orthophosphate + ADP <=> L-Aspartyl-tRNA(Asn) + L-Glutamine + ATP + H2O (R04212, EC 6.3.5.6). Catalysed by aspartyl-tRNA(Asn)/glutamyl-tRNA(Gln) amidotransferase subunit A: 129317035; aspartyl-tRNA(Asn)/glutamyl-tRNA(Gln) amidotransferase subunit B: 129310103; aspartyl-tRNA(Asn)/glutamyl-tRNA(Gln) amidotransferase subunit C: 129313887.
- Glutaminyl-tRNA => L-Glutamyl-tRNA(Gln). Glutaminyl-tRNA + L-Glutamate + Orthophosphate + ADP <=> L-Glutamyl-tRNA(Gln) + L-Glutamine + ATP + H2O (R03905, EC 6.3.5.7). Catalysed by aspartyl-tRNA(Asn)/glutamyl-tRNA(Gln) amidotransferase subunit A: 129317035; aspartyl-tRNA(Asn)/glutamyl-tRNA(Gln) amidotransferase subunit B: 129310103; aspartyl-tRNA(Asn)/glutamyl-tRNA(Gln) amidotransferase subunit C: 129313887.
- L-Glutamate => L-Glutamyl-tRNA(Glu). tRNA(Glu) + L-Glutamate + ATP <=> L-Glutamyl-tRNA(Glu) + Diphosphate + AMP (R05578, EC 6.1.1.17). Catalysed by glutamyl-tRNA synthetase: 129291241, 129319373, 129290990.
